RNA processing > mRNA sequestration
Glycine max, MapMan bin assignment (PLAZA 5.0)

Identifier: 16.8
Parent bin: RNA processing
Child terms with annotated genes: RNA processing > mRNA sequestration > mRNA endoribonuclease (G3BP) (14); RNA processing > mRNA sequestration > mRNA-binding regulatory factor (TZF) (22); RNA processing > mRNA sequestration > mRNA-binding regulatory factor (UBP1) (6); RNA processing > mRNA sequestration > mRNA-binding regulatory factor (RBP45/47) (14); RNA processing > mRNA sequestration > ribonuclease (TSN) (4)

RNA processing > mRNA sequestration > mRNA endoribonuclease (G3BP) (14):
Glyma.05G051000, Glyma.07G225500, Glyma.18G267400, LOC100783698, LOC100787900, LOC100795457, LOC100800392, LOC100801253, LOC100805494, LOC100805610, LOC100812165, LOC100816288, LOC100816544, LOC100817177

RNA processing > mRNA sequestration > mRNA-binding regulatory factor (TZF) (22):
- C3H9 (C3H-type zinc finger protein)
- LOC100778184 (zinc finger CCCH domain-containing protein 20)
- LOC100783376 (zinc finger CCCH domain-containing protein 29)
- LOC100784225 (zinc finger CCCH domain-containing protein 30)
- LOC100786368 (zinc finger CCCH domain-containing protein)
- LOC100787049 (zinc finger CCCH domain-containing protein 2)
- LOC100787878 (zinc finger CCCH domain-containing protein 66)
- LOC100791328 (zinc finger CCCH domain-containing protein 30)
- LOC100791806 (zinc finger CCCH domain-containing protein 30)
- LOC100792574 (zinc finger CCCH domain-containing protein 30)
- LOC100795085 (zinc finger CCCH domain-containing protein 66-like)
- LOC100800123 (zinc finger CCCH domain-containing protein 2)
- LOC100806121 (zinc finger CCCH domain-containing protein 66)
- LOC100808676 (zinc finger CCCH domain-containing protein 20)
- LOC100809761 (zinc finger CCCH domain-containing protein 20)
- LOC100810012 (zinc finger CCCH domain-containing protein 30)
- LOC100811289 (zinc finger CCCH domain-containing protein 23)
- LOC100812481 (zinc finger CCCH domain-containing protein 29)
- LOC100813554 (zinc finger CCCH domain-containing protein 30)
- LOC100813725 (zinc finger CCCH domain-containing protein 30)
- LOC100819521 (zinc finger CCCH domain-containing protein 66)
- LOC100820375 (zinc finger CCCH domain-containing protein 2)

RNA processing > mRNA sequestration > mRNA-binding regulatory factor (UBP1) (6):
- LOC100813736 (oligouridylate-binding protein 1)
- LOC100790916 (RNA-binding protein 208)
- LOC100777108 (RNA-binding protein 208)
- LOC100814415 (oligouridylate-binding protein 1B)
- LOC100803322 (oligouridylate-binding protein 1)
- LOC100781227 (oligouridylate-binding protein 1B)

RNA processing > mRNA sequestration > mRNA-binding regulatory factor (RBP45/47) (14):
LOC100813616 LOC100794675 LOC100801446 LOC100785454 LOC100799421 LOC100796848 LOC100818294 LOC100814564 LOC100801562 LOC100814743 LOC100819523 LOC100777830 LOC100794427 LOC100798089

RNA processing > mRNA sequestration > ribonuclease (TSN) (4):
- LOC100782692 (ribonuclease TUDOR 1)
- LOC100794481 (ribonuclease TUDOR 1)
- LOC100802766 (ribonuclease TUDOR 1)
- LOC100809534 (ribonuclease TUDOR 1)
